Organism: Synechococcus lacustris str. Tous. Proteins placed by automatic annotation (unreviewed entries).

Sub-pathway: N(2)-acetyl-L-ornithine from L-glutamate
Step 1 of 4: amino-acid N-acetyltransferase (EC 2.3.1.1); glutamate N-acetyltransferase (EC 2.3.1.35). Genes: argJ (C7K08_11185, A0A2P7EC43)
  L-glutamate + acetyl-CoA = N-acetyl-L-glutamate + CoA + H(+) [RHEA:24292]
  N(2)-acetyl-L-ornithine + L-glutamate = N-acetyl-L-glutamate + L-ornithine [RHEA:15349]
Step 2 of 4: acetylglutamate kinase (EC 2.7.2.8). Genes: argB (C7K08_03240, A0A2P7EGM6)
  N-acetyl-L-glutamate + ATP = N-acetyl-L-glutamyl 5-phosphate + ADP [RHEA:14629]
Step 3 of 4: N-acetyl-gamma-glutamyl-phosphate reductase (EC 1.2.1.38). Genes: argC (C7K08_01900, A0A2P7EHA0)
  N-acetyl-L-glutamate 5-semialdehyde + phosphate + NADP(+) = N-acetyl-L-glutamyl 5-phosphate + NADPH + H(+) [RHEA:21588]
Step 4 of 4: acetylornithine transaminase (EC 2.6.1.11). Genes: argD (C7K08_03405, A0A2P7EGE1)
  N(2)-acetyl-L-ornithine + 2-oxoglutarate = N-acetyl-L-glutamate 5-semialdehyde + L-glutamate [RHEA:18049]

Sub-pathway: carbamoyl phosphate from bicarbonate
Step 1 of 1: carbamoyl-phosphate synthase (glutamine-hydrolyzing) (EC 6.3.5.5). Genes: carA (C7K08_01790, A0A2P7EH69)
  hydrogencarbonate + L-glutamine + 2 ATP + H2O = carbamoyl phosphate + L-glutamate + 2 ADP + phosphate + 2 H(+) [RHEA:18633]
  L-glutamine + H2O = L-glutamate + NH4(+) [RHEA:15889]
Step 1 of 1: carbamoyl-phosphate synthase (glutamine-hydrolyzing) (EC 6.3.5.5); carbamoyl-phosphate synthase (ammonia) (EC 6.3.4.16). Genes: carB (C7K08_04350, A0A2P7EFZ0)
  hydrogencarbonate + L-glutamine + 2 ATP + H2O = carbamoyl phosphate + L-glutamate + 2 ADP + phosphate + 2 H(+) [RHEA:18633]
  hydrogencarbonate + NH4(+) + 2 ATP = carbamoyl phosphate + 2 ADP + phosphate + 2 H(+) [RHEA:18029]

Sub-pathway: L-arginine from L-ornithine and carbamoyl phosphate
Step 2 of 3: argininosuccinate synthase (EC 6.3.4.5). Genes: argG (C7K08_06890, A0A2P7EEH2)
  L-citrulline + L-aspartate + ATP = 2-(N(omega)-L-arginino)succinate + AMP + diphosphate + H(+) [RHEA:10932]
Step 3 of 3: argininosuccinate lyase (EC 4.3.2.1). Genes: argH (C7K08_02500, A0A2P7EH41)
  2-(N(omega)-L-arginino)succinate = fumarate + L-arginine [RHEA:24020]

Pathway: L-arginine biosynthesis (amino-acid biosynthesis) in Synechococcus lacustris str. Tous.
